Organism: Caenorhabditis elegans (part 4 of 4)

Inferred computationally, by protein orthology, from the curated human pathway; names of forms and residue numbers follow that pathway's proteins.

Steps, following the curated links (steps without a link are placed after those that make their inputs), 10 in all:

Step 10, continued
  Homologues of 5Hyl-COL18A1(24-1754) = any of 5Hyl-COL18A1(24-1754) (col-99), let-2 {(2S,5R)-5-hydroxylysine}, col-115(24-1754) {(2S,5R)-5-hydroxylysine}
  5Hyl-COL18A1(24-1754) (col-99): with (2S,5R)-5-hydroxylysine
  Homologues of COL18A1(24-1754) = any of col-99(24-1754), let-2, col-115(24-1754)
  Homologues of GlcGalHyl-COL18A1(24-1754) = any of GlcGalHyl-COL18A1(24-1754) (col-99), let-2 {O5-glucosylgalactosyl-L-hydroxylysine}, col-115(24-1754) {O5-glucosylgalactosyl-L-hydroxylysine}
  GlcGalHyl-COL18A1(24-1754) (col-99): with O5-glucosylgalactosyl-L-hydroxylysine
  C-linked procollagen type XX trimer = complex of 3 Alpha-1(XX) chains
  Alpha-1(XX) chains = any of 3x4Hyp-3Hyp-GalHyl-COL20A1 (C16E9.1), 3x4Hyp-3Hyp-5Hyl-COL20A1 (C16E9.1), 3x4Hyp-3Hyp-GlcGalHyl-COL20A1 (C16E9.1), 3x4Hyp-3Hyp-COL20A1 (C16E9.1), 3x4Hyp-GalHyl-COL20A1 (C16E9.1), 3x4Hyp-5Hyl-COL20A1 (C16E9.1), 3x4Hyp-GlcGalHyl-COL20A1 (C16E9.1), 3x4Hyp-COL20A1 (C16E9.1), GalHyl-COL20A1 (C16E9.1), 5Hyl-COL20A1 (C16E9.1), COL20A1 (C16E9.1), GlcGalHyl-COL20A1 (C16E9.1)
  3x4Hyp-3Hyp-GalHyl-COL20A1 (C16E9.1): with 3 x (2S,4R)-4-hydroxyproline, (2S,3S)-3-hydroxyproline, O5-galactosyl-L-hydroxylysine
  3x4Hyp-3Hyp-5Hyl-COL20A1 (C16E9.1): with 3 x (2S,4R)-4-hydroxyproline, (2S,3S)-3-hydroxyproline, (2S,5R)-5-hydroxylysine
  3x4Hyp-3Hyp-GlcGalHyl-COL20A1 (C16E9.1): with 3 x (2S,4R)-4-hydroxyproline, (2S,3S)-3-hydroxyproline, O5-glucosylgalactosyl-L-hydroxylysine
  3x4Hyp-3Hyp-COL20A1 (C16E9.1): with 3 x (2S,4R)-4-hydroxyproline, (2S,3S)-3-hydroxyproline
  3x4Hyp-GalHyl-COL20A1 (C16E9.1): with 3 x (2S,4R)-4-hydroxyproline, O5-galactosyl-L-hydroxylysine
  3x4Hyp-5Hyl-COL20A1 (C16E9.1): with 3 x (2S,4R)-4-hydroxyproline, (2S,5R)-5-hydroxylysine
  3x4Hyp-GlcGalHyl-COL20A1 (C16E9.1): with 3 x (2S,4R)-4-hydroxyproline, O5-glucosylgalactosyl-L-hydroxylysine
  3x4Hyp-COL20A1 (C16E9.1): with 3 x (2S,4R)-4-hydroxyproline
  GalHyl-COL20A1 (C16E9.1): with O5-galactosyl-L-hydroxylysine
  5Hyl-COL20A1 (C16E9.1): with (2S,5R)-5-hydroxylysine
  GlcGalHyl-COL20A1 (C16E9.1): with O5-glucosylgalactosyl-L-hydroxylysine
  C-linked procollagen type XXI trimer = complex of 3 Alpha-1(XXI) chains
  Alpha-1(XXI) chains = any of 3x4Hyp-3Hyp-GalHyl-COL21A1 (C16E9.1), 3x4Hyp-3Hyp-5Hyl-COL21A1 (C16E9.1), 3x4Hyp-3Hyp-GlcGalHyl-COL21A1 (C16E9.1), 3x4Hyp-3Hyp-COL21A1 (C16E9.1), 3x4Hyp-GalHyl-COL21A1 (C16E9.1), 3x4Hyp-5Hyl-COL21A1 (C16E9.1), 3x4Hyp-GlcGalHyl-COL21A1 (C16E9.1), Homologues of GalHyl-COL22A1, 5Hyl-COL21A1 (C16E9.1), COL21A1 (C16E9.1), GlcGalHyl-COL21A1 (C16E9.1), 3x4Hyp-COL21A1 (C16E9.1)
  3x4Hyp-3Hyp-GalHyl-COL21A1 (C16E9.1): with 3 x (2S,4R)-4-hydroxyproline, (2S,3S)-3-hydroxyproline, O5-galactosyl-L-hydroxylysine
  3x4Hyp-3Hyp-5Hyl-COL21A1 (C16E9.1): with 3 x (2S,4R)-4-hydroxyproline, (2S,3S)-3-hydroxyproline, (2S,5R)-5-hydroxylysine
  3x4Hyp-3Hyp-GlcGalHyl-COL21A1 (C16E9.1): with 3 x (2S,4R)-4-hydroxyproline, (2S,3S)-3-hydroxyproline, O5-glucosylgalactosyl-L-hydroxylysine
  3x4Hyp-3Hyp-COL21A1 (C16E9.1): with 3 x (2S,4R)-4-hydroxyproline, (2S,3S)-3-hydroxyproline
  3x4Hyp-GalHyl-COL21A1 (C16E9.1): with 3 x (2S,4R)-4-hydroxyproline, O5-galactosyl-L-hydroxylysine
  3x4Hyp-5Hyl-COL21A1 (C16E9.1): with 3 x (2S,4R)-4-hydroxyproline, (2S,5R)-5-hydroxylysine
  3x4Hyp-GlcGalHyl-COL21A1 (C16E9.1): with 3 x (2S,4R)-4-hydroxyproline, O5-glucosylgalactosyl-L-hydroxylysine
  Homologues of GalHyl-COL22A1 = any of GalHyl-COL22A1 (col-99), let-2 {O5-galactosyl-L-hydroxylysine}, col-115(28-1626) {O5-galactosyl-L-hydroxylysine}
  GalHyl-COL22A1 (col-99): with O5-galactosyl-L-hydroxylysine
  5Hyl-COL21A1 (C16E9.1): with (2S,5R)-5-hydroxylysine
  GlcGalHyl-COL21A1 (C16E9.1): with O5-glucosylgalactosyl-L-hydroxylysine
  3x4Hyp-COL21A1 (C16E9.1): with 3 x (2S,4R)-4-hydroxyproline
  C-linked procollagen type XXII trimer = complex of 3 Alpha-1(XXII) chains
  Alpha-1(XXII) chains = any of 3x4Hyp-3Hyp-GalHyl-COL12A1 (C16E9.1), Homologues of 3x4Hyp-3Hyp-5Hyl-COL22A1, Homologues of 3x4Hyp-3Hyp-GlcGalHyl-COL22A1, Homologues of 3x4Hyp-3Hyp-COL22A1, Homologues of 3x4Hyp-GalHyl-COL22A1, Homologues of 3x4Hyp-5Hyl-COL22A1, Homologues of 3x4Hyp-GlcGalHyl-COL22A1, Homologues of 3x4Hyp-COL22A1, Homologues of GalHyl-COL22A1, Homologues of 5Hyl-COL22A1, Homologues of COL22A1, Homologues of GlcGalHyl-COL22A1
  Homologues of 3x4Hyp-3Hyp-5Hyl-COL22A1 = any of 3x4Hyp-3Hyp-5Hyl-COL22A1 (col-99), let-2 {3 x (2S,4R)-4-hydroxyproline, (2S,3S)-3-hydroxyproline, (2S,5R)-5-hydroxylysine}, col-115(28-1626) {3 x (2S,4R)-4-hydroxyproline, (2S,3S)-3-hydroxyproline, (2S,5R)-5-hydroxylysine}
  3x4Hyp-3Hyp-5Hyl-COL22A1 (col-99): with 3 x (2S,4R)-4-hydroxyproline, (2S,3S)-3-hydroxyproline, (2S,5R)-5-hydroxylysine
  Homologues of 3x4Hyp-3Hyp-GlcGalHyl-COL22A1 = any of 3x4Hyp-3Hyp-GlcGalHyl-COL22A1 (col-99), let-2 {3 x (2S,4R)-4-hydroxyproline, (2S,3S)-3-hydroxyproline, O5-glucosylgalactosyl-L-hydroxylysine}, col-115(28-1626) {3 x (2S,4R)-4-hydroxyproline, (2S,3S)-3-hydroxyproline, O5-glucosylgalactosyl-L-hydroxylysine}
  3x4Hyp-3Hyp-GlcGalHyl-COL22A1 (col-99): with 3 x (2S,4R)-4-hydroxyproline, (2S,3S)-3-hydroxyproline, O5-glucosylgalactosyl-L-hydroxylysine
  Homologues of 3x4Hyp-3Hyp-COL22A1 = any of 3x4Hyp-3Hyp-COL22A1 (col-99), let-2 {3 x (2S,4R)-4-hydroxyproline, (2S,3S)-3-hydroxyproline}, col-115(28-1626) {3 x (2S,4R)-4-hydroxyproline, (2S,3S)-3-hydroxyproline}
  3x4Hyp-3Hyp-COL22A1 (col-99): with 3 x (2S,4R)-4-hydroxyproline, (2S,3S)-3-hydroxyproline
  Homologues of 3x4Hyp-GalHyl-COL22A1 = any of 3x4Hyp-GalHyl-COL22A1 (col-99), let-2 {3 x (2S,4R)-4-hydroxyproline, O5-galactosyl-L-hydroxylysine}, col-115(28-1626) {3 x (2S,4R)-4-hydroxyproline, O5-galactosyl-L-hydroxylysine}
  3x4Hyp-GalHyl-COL22A1 (col-99): with 3 x (2S,4R)-4-hydroxyproline, O5-galactosyl-L-hydroxylysine
  Homologues of 3x4Hyp-5Hyl-COL22A1 = any of 3x4Hyp-5Hyl-COL22A1 (col-99), let-2 {3 x (2S,4R)-4-hydroxyproline, (2S,5R)-5-hydroxylysine}, col-115(28-1626) {3 x (2S,4R)-4-hydroxyproline, (2S,5R)-5-hydroxylysine}
  3x4Hyp-5Hyl-COL22A1 (col-99): with 3 x (2S,4R)-4-hydroxyproline, (2S,5R)-5-hydroxylysine
  Homologues of 3x4Hyp-GlcGalHyl-COL22A1 = any of 3x4Hyp-GlcGalHyl-COL22A1 (col-99), let-2 {3 x (2S,4R)-4-hydroxyproline, O5-glucosylgalactosyl-L-hydroxylysine}, col-115(28-1626) {3 x (2S,4R)-4-hydroxyproline, O5-glucosylgalactosyl-L-hydroxylysine}
  3x4Hyp-GlcGalHyl-COL22A1 (col-99): with 3 x (2S,4R)-4-hydroxyproline, O5-glucosylgalactosyl-L-hydroxylysine
  Homologues of 3x4Hyp-COL22A1 = any of 3x4Hyp-COL22A1 (col-99), let-2 {3 x (2S,4R)-4-hydroxyproline}, col-115(28-1626) {3 x (2S,4R)-4-hydroxyproline}
  3x4Hyp-COL22A1 (col-99): with 3 x (2S,4R)-4-hydroxyproline
  Homologues of 5Hyl-COL22A1 = any of 5Hyl-COL22A1 (col-99), let-2 {(2S,5R)-5-hydroxylysine}, col-115(28-1626) {(2S,5R)-5-hydroxylysine}
  5Hyl-COL22A1 (col-99): with (2S,5R)-5-hydroxylysine
  Homologues of COL22A1 = any of col-99(28-1626), let-2, col-115(28-1626)
  Homologues of GlcGalHyl-COL22A1 = any of GlcGalHyl-COL22A1 (col-99), let-2 {O5-glucosylgalactosyl-L-hydroxylysine}, col-115(28-1626) {O5-glucosylgalactosyl-L-hydroxylysine}
  GlcGalHyl-COL22A1 (col-99): with O5-glucosylgalactosyl-L-hydroxylysine
  Homologues of SERPINH1 = any of srp-7, srp-3, srp-1, srp-6, srp-2, SERPINH1 (F44G3.7), SERPINH1 (C28G1.2), srp-8, SERPINH1 (F15D3.4)
Evidence (PubMed): 22358839, 21606205, 15788652, 21967573, 21878990, 21172817

Participating genes (sub-pathways included) (25): C16E9.1, C18H7.1, C28G1.2, C29A12.6, D2045.9, F15D3.4, F31F7.2, F44G3.7, K09E2.1, R193.2, T19D12.4, W02G9.4, cle-1, col-115, col-99, emb-9, let-2, let-268, nas-39, srp-1, srp-2, srp-3, srp-6, srp-7, srp-8

Name of the pathway: Collagen biosynthesis and modifying enzymes
Reactome R-CEL-1650814; GO: collagen fibril organization (GO:0030199)

Parent pathway: Collagen formation
Contains the pathways:
- Collagen chain trimerization

Evidence (PubMed): 3956164, 8428977, 1466761, 18845531, 5046811, 15788652, 171650, 182083, 1409713, 710450, 8535602, 9724611, 7398630, 710449, 9401, 3722183, 12064927, 8910551, 17550969, 8694764, 14698617, 4366267